Peptide metabolism in Escherichia coli ERR2221227
Subsystem of AGORA2 Escherichia coli ERR2221227, a genome-scale metabolic model of Escherichia coli ERR2221227, version 2.01. It holds 18 reactions and 8 genes.

1. Hydrolysis of L-alanyl-L-aspartate, EC 3.4.11.23
   L-alanyl-L-aspartate + Water <-> L-alanine + L-aspartate  (cytosol)
   Genes: ERR2221227.contigs.RAST.CDS.3053 or ERR2221227.contigs.RAST.CDS.1991 or ERR2221227.contigs.RAST.CDS.1732 or ERR2221227.contigs.RAST.CDS.2785 or ERR2221227.contigs.RAST.CDS.2330 or ERR2221227.contigs.RAST.CDS.3168 or ERR2221227.contigs.RAST.CDS.1614 or (ERR2221227.contigs.RAST.CDS.1143 or ERR2221227.contigs.RAST.CDS.3168)

2. Hydrolysis of L-alanyl-L-glutamine, EC 3.4.11.23
   L-alanyl-L-glutamine + Water <-> L-alanine + L-glutamine  (cytosol)
   Genes: ERR2221227.contigs.RAST.CDS.3053 or ERR2221227.contigs.RAST.CDS.1991 or ERR2221227.contigs.RAST.CDS.1732 or ERR2221227.contigs.RAST.CDS.2785 or ERR2221227.contigs.RAST.CDS.2330 or ERR2221227.contigs.RAST.CDS.3168 or ERR2221227.contigs.RAST.CDS.1614 or (ERR2221227.contigs.RAST.CDS.1143 or ERR2221227.contigs.RAST.CDS.3168)

3. Hydrolysis of L-alanyl-L-glutamate, EC 3.4.11.23
   L-alanyl-L-glutamate + Water <-> L-alanine + L-glutamate  (cytosol)
   Genes: ERR2221227.contigs.RAST.CDS.3053 or ERR2221227.contigs.RAST.CDS.1991 or ERR2221227.contigs.RAST.CDS.1732 or ERR2221227.contigs.RAST.CDS.2785 or ERR2221227.contigs.RAST.CDS.2330 or ERR2221227.contigs.RAST.CDS.3168 or ERR2221227.contigs.RAST.CDS.1614 or (ERR2221227.contigs.RAST.CDS.1143 or ERR2221227.contigs.RAST.CDS.3168)

4. Hydrolysis of L-alanylglycine, EC 3.4.11.23
   L-alanylglycine + Water <-> L-alanine + Glycine  (cytosol)
   Genes: ERR2221227.contigs.RAST.CDS.3053 or ERR2221227.contigs.RAST.CDS.1991 or ERR2221227.contigs.RAST.CDS.1732 or ERR2221227.contigs.RAST.CDS.2785 or ERR2221227.contigs.RAST.CDS.2330 or ERR2221227.contigs.RAST.CDS.3168 or ERR2221227.contigs.RAST.CDS.1614 or (ERR2221227.contigs.RAST.CDS.3168 or ERR2221227.contigs.RAST.CDS.1143)

5. Hydrolysis of L-alanyl-L-histidine, EC 3.4.11.23
   L-alanyl-L-histidine + Water <-> L-alanine + L-histidine  (cytosol)
   Genes: ERR2221227.contigs.RAST.CDS.3053 or ERR2221227.contigs.RAST.CDS.1991 or ERR2221227.contigs.RAST.CDS.1732 or ERR2221227.contigs.RAST.CDS.2785 or ERR2221227.contigs.RAST.CDS.2330 or ERR2221227.contigs.RAST.CDS.3168 or ERR2221227.contigs.RAST.CDS.1614 or (ERR2221227.contigs.RAST.CDS.1143 or ERR2221227.contigs.RAST.CDS.3168)

6. Hydrolysis of L-alanyl-L-leucine, EC 3.4.11.23
   L-alanyl-L-leucine + Water <-> L-alanine + L-leucine  (cytosol)
   Genes: ERR2221227.contigs.RAST.CDS.3053 or ERR2221227.contigs.RAST.CDS.1991 or ERR2221227.contigs.RAST.CDS.1732 or ERR2221227.contigs.RAST.CDS.2785 or ERR2221227.contigs.RAST.CDS.2330 or ERR2221227.contigs.RAST.CDS.3168 or ERR2221227.contigs.RAST.CDS.1614 or (ERR2221227.contigs.RAST.CDS.1143 or ERR2221227.contigs.RAST.CDS.3168)

7. Hydrolysis of L-alanyl-L-threonine, EC 3.4.11.23
   L-alanyl-L-threonine + Water <-> L-alanine + L-threonine  (cytosol)
   Genes: ERR2221227.contigs.RAST.CDS.3053 or ERR2221227.contigs.RAST.CDS.1991 or ERR2221227.contigs.RAST.CDS.1732 or ERR2221227.contigs.RAST.CDS.2785 or ERR2221227.contigs.RAST.CDS.2330 or ERR2221227.contigs.RAST.CDS.3168 or ERR2221227.contigs.RAST.CDS.1614 or (ERR2221227.contigs.RAST.CDS.3168 or ERR2221227.contigs.RAST.CDS.1143)

8. Hydrolysis of L-methionyl-L-alanine, EC 3.4.11.23
   Water + L-methionyl-L-alanine <-> L-alanine + L-methionine  (cytosol)
   Genes: ERR2221227.contigs.RAST.CDS.3053 or ERR2221227.contigs.RAST.CDS.1991 or ERR2221227.contigs.RAST.CDS.1732 or ERR2221227.contigs.RAST.CDS.2785 or ERR2221227.contigs.RAST.CDS.2330 or ERR2221227.contigs.RAST.CDS.3168 or ERR2221227.contigs.RAST.CDS.1614 or (ERR2221227.contigs.RAST.CDS.3168 or ERR2221227.contigs.RAST.CDS.1143)

9. Hydrolysis of Glycyl-L-methionine, EC 3.4.11.23
   Glycyl-L-methionine + Water <-> Glycine + L-methionine  (cytosol)
   Genes: ERR2221227.contigs.RAST.CDS.3053 or ERR2221227.contigs.RAST.CDS.1991 or ERR2221227.contigs.RAST.CDS.1732 or ERR2221227.contigs.RAST.CDS.2785 or ERR2221227.contigs.RAST.CDS.2330 or ERR2221227.contigs.RAST.CDS.3168 or ERR2221227.contigs.RAST.CDS.1614 or (ERR2221227.contigs.RAST.CDS.1143 or ERR2221227.contigs.RAST.CDS.3168)

10. Hydrolysis of Glycyl-L-asparagine, EC 3.4.11.23
   Glycyl-L-asparagine + Water <-> L-asparagine + Glycine  (cytosol)
   Genes: ERR2221227.contigs.RAST.CDS.3053 or ERR2221227.contigs.RAST.CDS.1991 or ERR2221227.contigs.RAST.CDS.1732 or ERR2221227.contigs.RAST.CDS.2785 or ERR2221227.contigs.RAST.CDS.2330 or ERR2221227.contigs.RAST.CDS.3168 or ERR2221227.contigs.RAST.CDS.1614 or (ERR2221227.contigs.RAST.CDS.1143 or ERR2221227.contigs.RAST.CDS.3168)

11. Hydrolysis of Glycyl-L-aspartate, EC 3.4.11.23
   Glycyl-L-aspartate + Water <-> L-aspartate + Glycine  (cytosol)
   Genes: ERR2221227.contigs.RAST.CDS.3053 or ERR2221227.contigs.RAST.CDS.1991 or ERR2221227.contigs.RAST.CDS.1732 or ERR2221227.contigs.RAST.CDS.2785 or ERR2221227.contigs.RAST.CDS.2330 or ERR2221227.contigs.RAST.CDS.3168 or ERR2221227.contigs.RAST.CDS.1614 or (ERR2221227.contigs.RAST.CDS.3168 or ERR2221227.contigs.RAST.CDS.1143)

12. Hydrolysis of Glycyl-L-glutamine, EC 3.4.11.23
   Glycyl-L-glutamine + Water <-> L-glutamine + Glycine  (cytosol)
   Genes: ERR2221227.contigs.RAST.CDS.3053 or ERR2221227.contigs.RAST.CDS.1991 or ERR2221227.contigs.RAST.CDS.1732 or ERR2221227.contigs.RAST.CDS.2785 or ERR2221227.contigs.RAST.CDS.2330 or ERR2221227.contigs.RAST.CDS.3168 or ERR2221227.contigs.RAST.CDS.1614 or (ERR2221227.contigs.RAST.CDS.1143 or ERR2221227.contigs.RAST.CDS.3168)

13. Hydrolysis of Glycyl-L-glutamate, EC 3.4.11.23
   Glycyl-L-glutamate + Water <-> L-glutamate + Glycine  (cytosol)
   Genes: ERR2221227.contigs.RAST.CDS.3053 or ERR2221227.contigs.RAST.CDS.1991 or ERR2221227.contigs.RAST.CDS.1732 or ERR2221227.contigs.RAST.CDS.2785 or ERR2221227.contigs.RAST.CDS.2330 or ERR2221227.contigs.RAST.CDS.3168 or ERR2221227.contigs.RAST.CDS.1614 or (ERR2221227.contigs.RAST.CDS.3168 or ERR2221227.contigs.RAST.CDS.1143)

14. Hydrolysis of Glycylleucine, EC 3.4.11.2
   Glycylleucine + Water <-> Glycine + L-leucine  (cytosol)
   Genes: ERR2221227.contigs.RAST.CDS.3053 or ERR2221227.contigs.RAST.CDS.1991 or ERR2221227.contigs.RAST.CDS.1732 or ERR2221227.contigs.RAST.CDS.2785 or ERR2221227.contigs.RAST.CDS.2330 or ERR2221227.contigs.RAST.CDS.3168 or ERR2221227.contigs.RAST.CDS.1614 or (ERR2221227.contigs.RAST.CDS.3168 or ERR2221227.contigs.RAST.CDS.1143)

15. Hydrolysis of Glycylphenylalanine, EC 3.4.11.2
   Glycylphenylalanine + Water <-> Glycine + L-phenylalanine  (cytosol)
   Genes: ERR2221227.contigs.RAST.CDS.3053 or ERR2221227.contigs.RAST.CDS.1991 or ERR2221227.contigs.RAST.CDS.1732 or ERR2221227.contigs.RAST.CDS.2785 or ERR2221227.contigs.RAST.CDS.2330 or ERR2221227.contigs.RAST.CDS.3168 or ERR2221227.contigs.RAST.CDS.1614 or (ERR2221227.contigs.RAST.CDS.3168 or ERR2221227.contigs.RAST.CDS.1143)

16. Hydrolysis of Prolylglycine, EC 3.4.13.18
   Glycylproline + Water <-> Glycine + L-proline  (cytosol)
   Genes: ERR2221227.contigs.RAST.CDS.3053 or ERR2221227.contigs.RAST.CDS.1991 or ERR2221227.contigs.RAST.CDS.1732 or ERR2221227.contigs.RAST.CDS.2785 or ERR2221227.contigs.RAST.CDS.2330 or ERR2221227.contigs.RAST.CDS.3168 or ERR2221227.contigs.RAST.CDS.1614 or (ERR2221227.contigs.RAST.CDS.3168 or ERR2221227.contigs.RAST.CDS.1143)

17. Hydrolysis of Glycyl-L-tyrosine, EC 3.4.11.23
   Glycyl-L-tyrosine + Water <-> Glycine + L-tyrosine  (cytosol)
   Genes: ERR2221227.contigs.RAST.CDS.3053 or ERR2221227.contigs.RAST.CDS.1991 or ERR2221227.contigs.RAST.CDS.1732 or ERR2221227.contigs.RAST.CDS.2785 or ERR2221227.contigs.RAST.CDS.2330 or ERR2221227.contigs.RAST.CDS.3168 or ERR2221227.contigs.RAST.CDS.1614 or (ERR2221227.contigs.RAST.CDS.3168 or ERR2221227.contigs.RAST.CDS.1143)

18. Gly-Cys aminopeptidase
   Gly-Cys + Water -> L-cysteine + Glycine  (cytosol)
   Genes: ERR2221227.contigs.RAST.CDS.3053 or ERR2221227.contigs.RAST.CDS.1991 or ERR2221227.contigs.RAST.CDS.1732 or ERR2221227.contigs.RAST.CDS.2785 or ERR2221227.contigs.RAST.CDS.2330 or ERR2221227.contigs.RAST.CDS.3168 or ERR2221227.contigs.RAST.CDS.1614 or (ERR2221227.contigs.RAST.CDS.3168 or ERR2221227.contigs.RAST.CDS.1143)

Genes: ERR2221227.contigs.RAST.CDS.3053, ERR2221227.contigs.RAST.CDS.1991, ERR2221227.contigs.RAST.CDS.1732, ERR2221227.contigs.RAST.CDS.2785, ERR2221227.contigs.RAST.CDS.2330, ERR2221227.contigs.RAST.CDS.3168, ERR2221227.contigs.RAST.CDS.1614, ERR2221227.contigs.RAST.CDS.1143